Pathway: Styrene degradation - Methylomonas rapida
KEGG pathway mrp00643
Organism: Methylomonas rapida (Prokaryotes > Bacteria > other Gammaproteobacteria > Methylomonas)
The steps and any description are KEGG's general ones. This genome's genes are matched to them by orthology.
Only part of this genome's gene assignments is listed here.
Class: Metabolism > Xenobiotics biodegradation and metabolism

## Reactions
  Acrylamide => Acrylic acid. Acrylic acid + Ammonia <=> Acrylamide + H2O (R05551, EC 3.5.1.4). Catalysed by amidase: NM686_006025.
  2-Phenylacetamide => Phenylacetic acid. 2-Phenylacetamide + H2O <=> Phenylacetic acid + Ammonia (R02540, EC 3.5.1.4). Catalysed by amidase: NM686_006025.
